EMBL GEMs Enterococcus haemoperoxidus ATCC BAA 382: Transport
Organism: Enterococcus haemoperoxidus ATCC BAA 382
92 reactions and 95 genes.
The model file names no subsystems; reactions are grouped by the subsystem or pathway that their identifiers have in BiGG, VMH, KEGG or MetaCyc, so a group may be only a fragment of its pathway.

1. 2  hydroxymethyl phenol transport inout via proton symport (2HXMPt6)
   H+ [extracellular space] + 2 Hydroxymethyl phenol [extracellular space] <-> H+ [cytosol] + 2 Hydroxymethyl phenol [cytosol]

2. 2 Phosphoglycolate transport inout via proton symport (2PGLYCt6)
   H+ [extracellular space] + 2-Phosphoglycolate [extracellular space] <-> 2-Phosphoglycolate [cytosol] + H+ [cytosol]

3. 3  AMP transport inout via proton symport (3AMPt6)
   3'-AMP [extracellular space] + H+ [extracellular space] <-> H+ [cytosol] + 3'-AMP [cytosol]

4. 3  CMP transport in via proton symport (3CMPt6)
   3'-cmp [extracellular space] + H+ [extracellular space] <-> H+ [cytosol] + 3'-cmp [cytosol]

5. Guanosine 3  phsophate transport inout via proton symport (3GMPt6)
   3'-GMP [extracellular space] + H+ [extracellular space] <-> H+ [cytosol] + 3'-GMP [cytosol]

6. 3  UMP transport in via proton symport (3UMPt6)
   3'-UMP [extracellular space] + H+ [extracellular space] <-> H+ [cytosol] + 3'-UMP [cytosol]

7. L arabinitol transport via passive diffusion (ABTt_1)
   L Arabinitol [extracellular space] <-> L Arabinitol [cytosol]

8. 4 aminobenzoate extracellular to cytosol (ABZtex)
   4-Aminobenzoate [extracellular space] <-> 4-Aminobenzoate [cytosol]

9. Acetoin efflux  via ABC system (ACTNabc1)
   ATP [cytosol] + H2O [cytosol] + R Acetoin [cytosol] -> ADP [cytosol] + H+ [cytosol] + Phosphate [cytosol] + R Acetoin [extracellular space]

10. L-alanine transport via ABC system (ALAabc)
   ATP [cytosol] + H2O [cytosol] + L-Alanine [extracellular space] -> ADP [cytosol] + L-Alanine [cytosol] + H+ [cytosol] + Phosphate [cytosol]
   Genes: WP_010760750.1 and WP_010760751.1 and WP_010760752.1 and WP_010760753.1 and WP_010760754.1

11. Arbutin transport via PEPPyr PTS (ARBTpts)
   Phosphoenolpyruvate [cytosol] + Arbutin [extracellular space] -> Arbutin 6-phosphate [cytosol] + Pyruvate [cytosol]
   Genes: WP_010760596.1 and WP_010760597.1 and WP_010763305.1

12. Cadmium transport out via ABC system (CD2abc1), EC 3.6.3.46
   ATP [cytosol] + Cadmium [cytosol] + H2O [cytosol] -> ADP [cytosol] + H+ [cytosol] + Phosphate [cytosol] + Cadmium [extracellular space]
   Genes: WP_010763281.1 or WP_051094821.1

13. Cellobiose transport via PEP:Pyr PTS (CELLBpts_1)
   Phosphoenolpyruvate [cytosol] + Cellobiose [extracellular space] -> Pyruvate [periplasm] + 6pgg c [cytosol]
   Genes: WP_010760242.1 or WP_010760769.1

14. Choline transport via ABC system (CHLabc)
   ATP [cytosol] + H2O [cytosol] + Choline [extracellular space] -> ADP [cytosol] + Choline [cytosol] + H+ [cytosol] + Phosphate [cytosol]
   Genes: (WP_010762370.1 and WP_010762371.1) or (WP_010762606.1 and WP_010762607.1 and WP_010762608.1 and WP_010762609.1)

15. Choline sulfate transport in via ABC system (CHOLSabc_1)
   ATP [cytosol] + H2O [cytosol] + Choline sulfate [extracellular space] -> ADP [cytosol] + H+ [cytosol] + Phosphate [cytosol] + Choline sulfate [cytosol]
   Genes: WP_010762606.1 and WP_010762607.1 and WP_010762608.1 and WP_010762609.1

16. Citrate transport in via Mg complex (CITt10)
   Citrate [extracellular space] + H+ [extracellular space] + Magnesium [extracellular space] -> Citrate [cytosol] + H+ [cytosol] + Magnesium [cytosol]
   Genes: WP_010763247.1

17. Citrate transport in via Mn complex (CITt11)
   Citrate [extracellular space] + H+ [extracellular space] + Mn2+ [extracellular space] -> Citrate [cytosol] + H+ [cytosol] + Mn2+ [cytosol]
   Genes: WP_010763247.1

18. Citrate transport in via Ni complex (CITt12)
   Citrate [extracellular space] + H+ [extracellular space] + Nickel [extracellular space] -> Citrate [cytosol] + H+ [cytosol] + Nickel [cytosol]
   Genes: WP_010763247.1

19. Citrate transport in via Co complex (CITt13)
   Citrate [extracellular space] + Co2+ [extracellular space] + H+ [extracellular space] -> Citrate [cytosol] + Co2+ [cytosol] + H+ [cytosol]
   Genes: WP_010763247.1

20. Citrate transport in via Zn complex (CITt15)
   Citrate [extracellular space] + H+ [extracellular space] + Zinc [extracellular space] -> Citrate [cytosol] + H+ [cytosol] + Zinc [cytosol]
   Genes: WP_010763247.1

21. Cobalt transport via ABC system (COabc)
   ATP [cytosol] + H2O [cytosol] + Co2+ [extracellular space] -> ADP [cytosol] + Co2+ [cytosol] + H+ [cytosol] + Phosphate [cytosol]
   Genes: (WP_010762966.1 and WP_010762967.1) or (WP_010761662.1 and WP_010761663.1 and WP_034683540.1)

22. COAt
   CoA [extracellular space] <-> CoA [cytosol]

23. L-carnitine transport via ABC system (CRNabc)
   ATP [cytosol] + H2O [cytosol] + L-Carnitine [extracellular space] -> ADP [cytosol] + L-Carnitine [cytosol] + H+ [cytosol] + Phosphate [cytosol]
   Genes: (WP_010762370.1 and WP_010762371.1) or (WP_010762606.1 and WP_010762607.1 and WP_010762608.1 and WP_010762609.1)

24. Copper export via ATPase (Cut1), EC 3.6.3.4
   ATP [cytosol] + Cu2+ [cytosol] + H2O [cytosol] -> ADP [cytosol] + H+ [cytosol] + Phosphate [cytosol] + Cu2+ [extracellular space]
   Genes: WP_010761058.1 or WP_010762356.1

25. Cytidine transport in via proton symport (CYTDt2)
   Cytidine [extracellular space] + H+ [extracellular space] -> Cytidine [cytosol] + H+ [cytosol]
   Genes: WP_010760789.1

26. Dodecanoate transport via proton symport (DDCAt2pp)
   Dodecanoate (n-C12:0) [periplasm] + H+ [periplasm] -> Dodecanoate (n-C12:0) [cytosol] + H+ [cytosol]

27. Dextrin transport in via proton symport (DEXTRINt2)
   H+ [extracellular space] + Dextrin [extracellular space] -> H+ [cytosol] + Dextrin [cytosol]

28. Dipeptide transport via ABC system  cgly (DIPEPabc15)
   ATP [cytosol] + H2O [cytosol] + Cys-Gly [extracellular space] -> ADP [cytosol] + Cys-Gly [cytosol] + H+ [cytosol] + Phosphate [cytosol]
   Genes: WP_010762251.1 and WP_010762689.1 and WP_010762690.1 and WP_010762691.1

29. Iron (II) transport via ABC system (FE2abc)
   ATP [cytosol] + H2O [cytosol] + Fe2+ [extracellular space] -> ADP [cytosol] + Fe2+ [cytosol] + H+ [cytosol] + Phosphate [cytosol]
   Genes: WP_010762176.1 or (WP_010760424.1 and WP_010760425.1)

30. Iron (III) transport via ABC system (FE3abc), EC 3.6.3.30
   ATP [cytosol] + H2O [cytosol] + Fe3+ [extracellular space] -> ADP [cytosol] + Fe3+ [cytosol] + H+ [cytosol] + Phosphate [cytosol]
   Genes: (WP_010762541.1 and WP_010763328.1 and WP_010763330.1) or (WP_010763328.1 and WP_010763329.1 and WP_010763330.1)

31. D-fructose transport via PEP:Pyr PTS (FRUpts)
   Phosphoenolpyruvate [cytosol] + D-Fructose [extracellular space] -> D-Fructose 1-phosphate [cytosol] + Pyruvate [cytosol]
   Genes: WP_010760627.1 or (WP_010760596.1 and WP_010760597.1 and WP_010760627.1)

32. Glucose-6-phosphate transport via phosphate antiport (G6Pt6_2)
   2 Phosphate [cytosol] + D-Glucose 6-phosphate [extracellular space] -> D-Glucose 6-phosphate [cytosol] + 2 Phosphate [extracellular space]
   Genes: WP_010760784.1

33. D-galacturonate transport via proton symport, reversible (GALURt2r)
   D-Galacturonate [extracellular space] + H+ [extracellular space] <-> D-Galacturonate [cytosol] + H+ [cytosol]
   Genes: WP_010760621.1 or WP_010763078.1

34. D-glucosamine transport via PEP:Pyr PTS (GAMpts)
   Phosphoenolpyruvate [cytosol] + D-Glucosamine [extracellular space] -> D-Glucosamine 6-phosphate [cytosol] + Pyruvate [cytosol]
   Genes: WP_010760596.1 and WP_010760597.1 and WP_010762351.1

35. Gamma butyrobetaine transport in via ABC system (GBBTNabc)
   ATP [cytosol] + H2O [cytosol] + Gamma-butyrobetaine [extracellular space] -> ADP [cytosol] + Gamma-butyrobetaine [cytosol] + H+ [cytosol] + Phosphate [cytosol]
   Genes: WP_010762606.1 and WP_010762607.1 and WP_010762608.1 and WP_010762609.1

36. D gluconate transport via proton symport (GLCNt2ir)
   H+ [extracellular space] + D Gluconate [extracellular space] -> H+ [cytosol] + D Gluconate [cytosol]

37. D-gluconate transport via proton symport, reversible (GLCNt2r)
   D-Gluconate [extracellular space] + H+ [extracellular space] <-> D-Gluconate [cytosol] + H+ [cytosol]

38. D-glucose transport via PEP:Pyr PTS (GLCpts)
   Phosphoenolpyruvate [cytosol] + D-Glucose [extracellular space] -> D-Glucose 6-phosphate [cytosol] + Pyruvate [cytosol]
   Genes: (WP_010761169.1 and WP_010762351.1) or (WP_010760596.1 and WP_010760597.1 and WP_010762351.1)

39. D-glucuronate transport via proton symport, reversible (GLCURt2r)
   D-Glucuronate [extracellular space] + H+ [extracellular space] <-> D-Glucuronate [cytosol] + H+ [cytosol]
   Genes: WP_010760621.1 or WP_010763078.1

40. L-glutamine transport via ABC system (GLNabc), EC 3.6.3.21
   ATP [cytosol] + H2O [cytosol] + L-Glutamine [extracellular space] -> ADP [cytosol] + L-Glutamine [cytosol] + H+ [cytosol] + Phosphate [cytosol]
   Genes: WP_010761266.1 and WP_010761267.1 and WP_010761268.1 and WP_034683206.1

41. L-glutamate transport via ABC system (GLUabc), EC 3.6.3.21
   ATP [cytosol] + H2O [cytosol] + L-Glutamate [extracellular space] -> ADP [cytosol] + L-Glutamate [cytosol] + H+ [cytosol] + Phosphate [cytosol]
   Genes: WP_010762672.1 and WP_010762673.1

42. Na+/glutamate symport (GLUt4)
   L-Glutamate [extracellular space] + Sodium [extracellular space] -> L-Glutamate [cytosol] + Sodium [cytosol]
   Genes: WP_010760668.1

43. Glycine betaine transport via ABC system (GLYBabc)
   ATP [cytosol] + H2O [cytosol] + Glycine betaine [extracellular space] -> ADP [cytosol] + Glycine betaine [cytosol] + H+ [cytosol] + Phosphate [cytosol]
   Genes: (WP_010762370.1 and WP_010762371.1) or (WP_010762606.1 and WP_010762607.1 and WP_010762608.1 and WP_010762609.1)

44. Glycine betaine transport via proton symport, reversible (GLYBt2r)
   Glycine betaine [extracellular space] + H+ [extracellular space] <-> Glycine betaine [cytosol] + H+ [cytosol]

45. Glycerol transport via uniport (facilitated diffusion) (GLYCt1)
   Glycerol [extracellular space] -> Glycerol [cytosol]
   Genes: WP_010760494.1

46. Hexadecanoate transport via proton symport (HDCAt2pp)
   H+ [periplasm] + Hexadecanoate (n-C16:0) [periplasm] -> H+ [cytosol] + Hexadecanoate (n-C16:0) [cytosol]

47. Ydroxyphenylacetate transport in via proton symporter (HPACt2r)
   H+ [extracellular space] + 4-Hydroxyphenylacetate [extracellular space] <-> H+ [cytosol] + 4-Hydroxyphenylacetate [cytosol]

48. Hydroquinone transport inout via proton symport (HQNt6)
   H+ [extracellular space] + Hydroquinone [extracellular space] <-> H+ [cytosol] + Hydroquinone [cytosol]

49. Isocitrate transport in via Mg complex (ICITt10)
   H+ [extracellular space] + Magnesium [extracellular space] + Isocitrate [extracellular space] -> H+ [cytosol] + Isocitrate [cytosol] + Magnesium [cytosol]
   Genes: WP_010763247.1

50. L-isoleucine transport via ABC system (ILEabc)
   ATP [cytosol] + H2O [cytosol] + L-Isoleucine [extracellular space] -> ADP [cytosol] + H+ [cytosol] + L-Isoleucine [cytosol] + Phosphate [cytosol]
   Genes: WP_010760750.1 and WP_010760751.1 and WP_010760752.1 and WP_010760753.1 and WP_010760754.1

51. L isoleucine reversible transport via proton symport (ILEt2r)
   H+ [extracellular space] + L-Isoleucine [extracellular space] <-> H+ [cytosol] + L-Isoleucine [cytosol]
   Genes: WP_010761658.1

52. Lactose transport via PEP:Pyr PTS (LACpts)
   Phosphoenolpyruvate [cytosol] + Lactose [extracellular space] -> Pyruvate [cytosol] + Lactose-6-phosphate [cytosol]

53. L-leucine transport via ABC system (LEUabc)
   ATP [cytosol] + H2O [cytosol] + L-Leucine [extracellular space] -> ADP [cytosol] + H+ [cytosol] + L-Leucine [cytosol] + Phosphate [cytosol]
   Genes: WP_010760750.1 and WP_010760751.1 and WP_010760752.1 and WP_010760753.1 and WP_010760754.1

54. L leucine reversible transport via proton symport (LEUt2r)
   H+ [extracellular space] + L-Leucine [extracellular space] <-> H+ [cytosol] + L-Leucine [cytosol]
   Genes: WP_010761658.1

55. L-leucine transport in via sodium symport (LEUt4rpp)
   L-Leucine [periplasm] + Sodium [periplasm] <-> L-Leucine [cytosol] + Sodium [cytosol]

56. Maltose transport via ABC system (MALTabc), EC 3.6.3.19
   ATP [cytosol] + H2O [cytosol] + Maltose [extracellular space] -> ADP [cytosol] + H+ [cytosol] + Maltose [cytosol] + Phosphate [cytosol]
   Genes: WP_010761726.1 and WP_010762346.1 and WP_010762347.1

57. MALTHPabc
   ATP [cytosol] + H2O [cytosol] + Maltoheptaose [extracellular space] -> ADP [cytosol] + H+ [cytosol] + Maltoheptaose [cytosol] + Phosphate [cytosol]

58. L-methionine transport via ABC system (METabc)
   ATP [cytosol] + H2O [cytosol] + L-Methionine [extracellular space] -> ADP [cytosol] + H+ [cytosol] + L-Methionine [cytosol] + Phosphate [cytosol]
   Genes: (WP_010762982.1 and WP_010762983.1 and WP_010762984.1) or (WP_010763362.1 and WP_010763363.1 and WP_010763364.1)

59. L methionine S oxide transport via ABC system (METSabc)
   ATP [cytosol] + H2O [cytosol] + L Methionine S oxide [extracellular space] -> ADP [cytosol] + H+ [cytosol] + Phosphate [cytosol] + L Methionine S oxide [cytosol]
   Genes: WP_010763362.1 and WP_010763363.1 and WP_010763364.1

60. Magnesium transport via ABC system (MG2abc), EC 3.6.3.2
   ATP [cytosol] + H2O [cytosol] + Magnesium [extracellular space] -> ADP [cytosol] + H+ [cytosol] + Magnesium [cytosol] + Phosphate [cytosol]
   Genes: WP_010762853.1

61. Magnesium transport in/out via permease (no H+) (MGt5)
   Magnesium [extracellular space] -> Magnesium [cytosol]
   Genes: WP_010760727.1

62. Manganese transport via ABC system (MNabc), EC 3.6.3.35
   ATP [cytosol] + H2O [cytosol] + Mn2+ [extracellular space] -> ADP [cytosol] + H+ [cytosol] + Mn2+ [cytosol] + Phosphate [cytosol]
   Genes: WP_010762127.1

63. Mannitol transport via PEP:Pyr PTS (MNLpts)
   Phosphoenolpyruvate [cytosol] + D-Mannitol [extracellular space] -> D-Mannitol 1-phosphate [cytosol] + Pyruvate [cytosol]
   Genes: WP_010760596.1 and WP_010760597.1 and WP_010760695.1

64. Manganese transport in via proton symport (MNt2)
   H+ [extracellular space] + Mn2+ [extracellular space] -> H+ [cytosol] + Mn2+ [cytosol]
   Genes: WP_010761543.1

65. Molybdate transport via ABC system (MOBDabc), EC 3.6.3.29
   ATP [cytosol] + H2O [cytosol] + Molybdate [extracellular space] -> ADP [cytosol] + H+ [cytosol] + Molybdate [cytosol] + Phosphate [cytosol]
   Genes: WP_010763137.1 and WP_010763138.1 and WP_010763139.1

66. Nitrite transport in via proton symport, reversible (NO2t2r)
   H+ [extracellular space] + Nitrite [extracellular space] <-> H+ [cytosol] + Nitrite [cytosol]
   Genes: WP_010761822.1

67. Nitrate transport in via proton symport (NO3t2)
   H+ [extracellular space] + Nitrate [extracellular space] -> H+ [cytosol] + Nitrate [cytosol]

68. O-antigen unit (O5) translocase (OAO5t3pp)
   H+ [periplasm] + Undecaprenyl diphosphate galactose-rhamnose-mannose-abequose-acetyl [cytosol] -> H+ [cytosol] + Undecaprenyl diphosphate galactose-rhamnose-mannose-abequose-acetyl [periplasm]

69. O-antigen unit (O5) translocase (OAO5t3ex)
   Undecaprenyl diphosphate galactose-rhamnose-mannose-abequose-acetyl [periplasm] -> Undecaprenyl diphosphate galactose-rhamnose-mannose-abequose-acetyl [extracellular space]

70. Octadecenoate transport via proton symport (OCDCEAt2pp)
   H+ [periplasm] + Octadecenoate (n-C18:1) [periplasm] -> H+ [cytosol] + Octadecenoate (n-C18:1) [cytosol]

71. Phosphate transport via ABC system (PIabc), EC 3.6.3.27
   ATP [cytosol] + H2O [cytosol] + Phosphate [extracellular space] -> ADP [cytosol] + H+ [cytosol] + 2 Phosphate [cytosol]
   Genes: WP_010760782.1 or (WP_010760779.1 and WP_010760780.1 and WP_010760782.1 and WP_010761454.1)

72. Phosphate transport in/out via three Na+ symporter (PIt7)
   3 Sodium [extracellular space] + Phosphate [extracellular space] -> 3 Sodium [cytosol] + Phosphate [cytosol]
   Genes: WP_010760495.1

73. L-proline transport via ABC system (PROabc)
   ATP [cytosol] + H2O [cytosol] + L-Proline [extracellular space] -> ADP [cytosol] + H+ [cytosol] + Phosphate [cytosol] + L-Proline [cytosol]
   Genes: (WP_010762370.1 and WP_010762371.1) or (WP_010762606.1 and WP_010762607.1 and WP_010762608.1 and WP_010762609.1)

74. Riboflavin transport in via proton symport (RIBFLVt2)
   H+ [extracellular space] + Riboflavin [extracellular space] -> H+ [cytosol] + Riboflavin [cytosol]
   Genes: WP_010761428.1

75. Salicin transport via PEP:Pyr PTS (SALCpts)
   Phosphoenolpyruvate [cytosol] + Salicin [extracellular space] -> Pyruvate [cytosol] + Salicin 6-phosphate [cytosol]
   Genes: WP_010760596.1 and WP_010760597.1 and WP_010763305.1

76. Spermidine transport via ABC system (SPMDabc), EC 3.6.3.31
   ATP [cytosol] + H2O [cytosol] + Spermidine [extracellular space] -> ADP [cytosol] + H+ [cytosol] + Phosphate [cytosol] + Spermidine [cytosol]
   Genes: WP_010763233.1 and WP_010763234.1 and WP_010763235.1 and WP_010763236.1

77. Succinate efflux via proton symport (SUCCt2b)
   H+ [cytosol] + Succinate [cytosol] -> H+ [extracellular space] + Succinate [extracellular space]
   Genes: WP_010760570.1

78. Sucrose transport via PEP:Pyr PTS (SUCpts)
   Phosphoenolpyruvate [cytosol] + Sucrose [extracellular space] -> Pyruvate [cytosol] + Sucrose 6-phosphate [cytosol]
   Genes: WP_010762415.1 or (WP_010760596.1 and WP_010760597.1 and WP_010761172.1)

79. Thymidine transport in via proton symport (THMDt2)
   H+ [extracellular space] + Thymidine [extracellular space] -> H+ [cytosol] + Thymidine [cytosol]
   Genes: WP_010760789.1

80. L threonine reversible transport via proton symport (THRt2r)
   H+ [extracellular space] + L-Threonine [extracellular space] <-> H+ [cytosol] + L-Threonine [cytosol]
   Genes: WP_010761493.1

81. Trehalose transport via PEP:Pyr PTS (TREpts), EC 2.7.1.69
   Phosphoenolpyruvate [cytosol] + Trehalose [extracellular space] -> Pyruvate [cytosol] + Alpha,alpha'-Trehalose 6-phosphate [cytosol]
   Genes: WP_010760596.1 and WP_010760597.1 and WP_010763116.1

82. Tetradecanoate transport via proton symport (TTDCAt2pp)
   H+ [periplasm] + Tetradecanoate (n-C14:0) [periplasm] -> H+ [cytosol] + Tetradecanoate (n-C14:0) [cytosol]

83. Uracil transport in via proton symport (URAt2)
   H+ [extracellular space] + Uracil [extracellular space] -> H+ [cytosol] + Uracil [cytosol]
   Genes: WP_010761467.1

84. Urate permease (URATEt_1)
   H+ [extracellular space] + Urate [extracellular space] <-> H+ [cytosol] + Urate [cytosol]
   Genes: WP_034683220.1

85. L-valine transport via ABC system (VALabc)
   ATP [cytosol] + H2O [cytosol] + L-Valine [extracellular space] -> ADP [cytosol] + H+ [cytosol] + Phosphate [cytosol] + L-Valine [cytosol]
   Genes: WP_010760750.1 and WP_010760751.1 and WP_010760752.1 and WP_010760753.1 and WP_010760754.1

86. L valine reversible transport via proton symport (VALt2r)
   H+ [extracellular space] + L-Valine [extracellular space] <-> H+ [cytosol] + L-Valine [cytosol]
   Genes: WP_010761658.1

87. Xanthine transport in via proton symport (XANt2)
   H+ [extracellular space] + Xanthine [extracellular space] -> H+ [cytosol] + Xanthine [cytosol]
   Genes: WP_010763324.1 or WP_034683220.1

88. Zinc transport via ABC system (ZNabc), EC 3.6.3.5
   ATP [cytosol] + H2O [cytosol] + Zinc [extracellular space] -> ADP [cytosol] + H+ [cytosol] + Phosphate [cytosol] + Zinc [cytosol]
   Genes: WP_010762127.1 or (WP_010761979.1 and WP_010761980.1 and WP_010761981.1)

89. Calcium efflux  via ABC system (CA2abc1), EC 3.6.3, 3.6.3.8
   ATP [cytosol] + Calcium [cytosol] + H2O [cytosol] -> ADP [cytosol] + H+ [cytosol] + Phosphate [cytosol] + Calcium [extracellular space]
   Genes: WP_010763179.1

90. Citrate transport in via Ca complex (CITt14)
   Calcium [extracellular space] + Citrate [extracellular space] + H+ [extracellular space] -> Calcium [cytosol] + Citrate [cytosol] + H+ [cytosol]
   Genes: WP_010760864.1 or WP_010763247.1

91. Formate transport in via proton symport (FORt2)
   Formate [extracellular space] + H+ [extracellular space] -> Formate [cytosol] + H+ [cytosol]
   Genes: WP_010761822.1 or WP_010762778.1

92. Formate transport out via proton antiport (FORt3)
   Formate [cytosol] + H+ [extracellular space] -> H+ [cytosol] + Formate [extracellular space]
   Genes: WP_010761822.1

Genes: WP_010760750.1, WP_010760751.1, WP_010760752.1, WP_010760753.1, WP_010760754.1, WP_010760596.1, WP_010760597.1, WP_010763305.1, WP_010763179.1, WP_010763281.1, WP_051094821.1, WP_010760242.1, WP_010760769.1, WP_010762370.1, WP_010762371.1, WP_010762606.1, WP_010762607.1, WP_010762608.1, WP_010762609.1, WP_010763247.1, WP_010760864.1, WP_010762966.1, WP_010762967.1, WP_010761662.1, WP_010761663.1, WP_034683540.1, WP_010761058.1, WP_010762356.1, WP_010760789.1, WP_010762251.1, WP_010762689.1, WP_010762690.1, WP_010762691.1, WP_010762176.1, WP_010760424.1, WP_010760425.1, WP_010762541.1, WP_010763328.1, WP_010763330.1, WP_010763329.1, WP_010761822.1, WP_010762778.1, WP_010760627.1, WP_010760784.1, WP_010760621.1, WP_010763078.1, WP_010762351.1, WP_010761169.1, WP_010761266.1, WP_010761267.1, WP_010761268.1, WP_034683206.1, WP_010762672.1, WP_010762673.1, WP_010760668.1, WP_010760494.1, WP_010761658.1, WP_010761726.1, WP_010762346.1, WP_010762347.1, WP_010762982.1, WP_010762983.1, WP_010762984.1, WP_010763362.1, WP_010763363.1, WP_010763364.1, WP_010762853.1, WP_010760727.1, WP_010762127.1, WP_010760695.1, WP_010761543.1, WP_010763137.1, WP_010763138.1, WP_010763139.1, WP_010760782.1, WP_010760779.1, WP_010760780.1, WP_010761454.1, WP_010760495.1, WP_010761428.1, WP_010763233.1, WP_010763234.1, WP_010763235.1, WP_010763236.1, WP_010760570.1, WP_010762415.1, WP_010761172.1, WP_010761493.1, WP_010763116.1, WP_010761467.1, WP_034683220.1, WP_010763324.1, WP_010761979.1, WP_010761980.1, WP_010761981.1